Organism: Trichophyton violaceum. Proteins placed by automatic annotation (unreviewed entries).

Other members. Genes: A7D00_4252 (A0A178FFX5)

Pathway: 7,8-dihydroneopterin triphosphate biosynthesis (cofactor biosynthesis) in Trichophyton violaceum.
